iso-bile acids biosynthesis I in Roseitalea porphyridii
Subsystem of Roseitalea-porphyridii (paromita98/RECONSTRUCTION-OF-GENOME-SCALE-METABOLIC-MODEL), a genome-scale metabolic model of Roseitalea porphyridii. It holds 8 reactions.

reaction | equation | compartment | EC | gene rule | PMID
rxn02890_c0: 3alpha-Hydroxy-5beta-cholanate:NAD+ oxidoreductase | NAD + Lithocholate ⇌ H+ + NADH + 3-Oxo-5beta-cholanate | cytosol | 1.1.1.52 | - | -
rxn41954_c0: 3beta-hydroxycholanate 3-dehydrogenase (NAD+) forming isoLCA | NAD + Isolithocholate ⇌ H+ + NADH + 3-Oxo-5beta-cholanate | cytosol | 1.1.1.391 | - | -
rxn21854_c0: 3,7,12-trioxo-5beta-cholanate dehydrogenase | NAD + Cholate ⇌ H+ + NADH + (5beta,7alpha,12alpha)-7,12-dihydroxy-3-oxocholan-24-oate | cytosol | 1.1.1.52 | - | -
rxn21855_c0: 3beta-hydroxysteroid dehydrogenase | H+ + NADH + (5beta,7alpha,12alpha)-7,12-dihydroxy-3-oxocholan-24-oate ⇌ NAD + (3beta,5beta,7alpha,12alpha)-3,7,12-trihydroxycholan-24-oate | cytosol | 1.1.1.391 | - | -
rxn42927_c0: 3beta-hydroxycholanate 3-dehydrogenase (NAD+) forming isoDCA | NAD + 3beta,12alpha-dihydroxy-5beta-cholan-24-oate ⇌ H+ + NADH + (5beta,12alpha)-12-hydroxy-3-oxocholan-24-oate | cytosol | - | - | -
rxn45097_c0: 3alpha-hydroxycholanate dehydrogenase (NAD+) utilizing DCA | NAD + Deoxycholate ⇌ H+ + NADH + (5beta,12alpha)-12-hydroxy-3-oxocholan-24-oate | cytosol | 1.1.1.52 | - | -
rxn90075_c0: 3-alpha hydroxysteroid dehydrogenase, NAD+ dependent | NAD [cytosol] + Cholate [extracellular space] ⇌ H+ [cytosol] + NADH [cytosol] + (5beta,7alpha,12alpha)-7,12-dihydroxy-3-oxocholan-24-oate [extracellular space] | several | 1.1.1.52 | - | -
rxn90076_c0: 3-beta hydroxysteroid dehydrogenase, NAD+ dependent | H+ [cytosol] + NADH [cytosol] + (5beta,7alpha,12alpha)-7,12-dihydroxy-3-oxocholan-24-oate [extracellular space] ⇌ NAD [cytosol] + (3beta,5beta,7alpha,12alpha)-3,7,12-trihydroxycholan-24-oate [extracellular space] | several | 1.1.1.391 | - | -